Organism: Capsella grandiflora
Source: PlantRegMap
Method: promoter motif matches that lie in conserved elements or pass the FunTFBS conservation filter

Targets with a functional binding site (FunTFBS) (12):
Cagra.0434s0012, Cagra.0531s0006, Cagra.0736s0028, Cagra.1456s0002, Cagra.15018s0002, Cagra.15036s0044, Cagra.1671s0273, Cagra.1671s0274, Cagra.2767s0008, Cagra.3527s0041, Cagra.6431s0003, Cagra.7993s0007

Targets with a motif in a conserved element (121):
Cagra.0001s0004, Cagra.0084s0066, Cagra.0123s0001, Cagra.0216s0003, Cagra.0216s0035, Cagra.0248s0126, Cagra.0265s0002, Cagra.0483s0043, Cagra.0483s0071, Cagra.0487s0015, Cagra.0487s0016, Cagra.0495s0037, Cagra.0495s0065, Cagra.0534s0052, Cagra.0562s0003, Cagra.0568s0080, Cagra.0568s0137, Cagra.0664s0003, Cagra.0666s0041, Cagra.0712s0009, Cagra.0753s0032, Cagra.0799s0024, Cagra.0820s0002, Cagra.0834s0050, Cagra.0873s0002,
Cagra.0888s0012, Cagra.0897s0039, Cagra.0922s0011, Cagra.0926s0068, Cagra.1013s0040, Cagra.10304s0010, Cagra.10304s0011, Cagra.1036s0051, Cagra.10702s0009, Cagra.1103s0006, Cagra.1111s0036, Cagra.1157s0008, Cagra.1194s0073, Cagra.1225s0046, Cagra.1225s0093, Cagra.1226s0011, Cagra.1261s0014, Cagra.12929s0002, Cagra.1300s0007, Cagra.1305s0010, Cagra.1365s0122, Cagra.1372s0033, Cagra.1393s0007, Cagra.1398s0046, Cagra.1443s0020,
Cagra.14891s0005, Cagra.15036s0046, Cagra.1504s0022, Cagra.1508s0034, Cagra.1535s0003, Cagra.1561s0061, Cagra.1561s0069, Cagra.1597s0006, Cagra.1629s0049, Cagra.1655s0031, Cagra.1671s0011, Cagra.1671s0292, Cagra.1696s0022, Cagra.1725s0138, Cagra.1757s0016, Cagra.1952s0030, Cagra.1961s0075, Cagra.1961s0087, Cagra.2129s0005, Cagra.2197s0034, Cagra.2235s0008, Cagra.2252s0012, Cagra.2329s0004, Cagra.2374s0003, Cagra.2387s0007,
Cagra.2455s0006, Cagra.2471s0009, Cagra.2481s0018, Cagra.2519s0030, Cagra.2848s0026, Cagra.2848s0083, Cagra.2991s0008, Cagra.2991s0041, Cagra.3125s0005, Cagra.3132s0014, Cagra.3166s0058, Cagra.3181s0021, Cagra.3418s0012, Cagra.3467s0030, Cagra.3517s0006, Cagra.3517s0030, Cagra.3519s0028, Cagra.3519s0029, Cagra.3807s0017, Cagra.3930s0010, Cagra.4031s0013, Cagra.4169s0010, Cagra.4205s0004, Cagra.4222s0013, Cagra.4227s0003,
Cagra.4306s0006, Cagra.4306s0015, Cagra.4396s0018, Cagra.4396s0053, Cagra.4610s0002, Cagra.4902s0005, Cagra.5414s0002, Cagra.6571s0004, Cagra.6594s0016, Cagra.6777s0001, Cagra.6777s0015, Cagra.6777s0030, Cagra.6845s0015, Cagra.7055s0006, Cagra.7254s0003, Cagra.7354s0013, Cagra.8563s0002, Cagra.8568s0004, Cagra.8586s0001, Cagra.8996s0016, Cagra.9566s0004

Regulon: Cagra.3160s0003 targets
